# Glycolysis / Gluconeogenesis - Azospirillum argentinense
KEGG pathway aare00010
Organism: Azospirillum argentinense (Prokaryotes > Bacteria > Alphaproteobacteria > Azospirillum)
Derived from the reference map by orthology, which does not show that the pathway is active here.
Class: Metabolism > Carbohydrate metabolism

Glycolysis is the process of converting glucose into pyruvate and generating small amounts of ATP (energy) and NADH (reducing power). It is a central pathway that produces important precursor metabolites: six-carbon compounds of glucose-6P and fructose-6P and three-carbon compounds of glycerone-P, glyceraldehyde-3P, glycerate-3P, phosphoenolpyruvate, and pyruvate. Acetyl-CoA, another important precursor metabolite, is produced by oxidative decarboxylation of pyruvate. When the enzyme genes of this pathway are examined in completely sequenced genomes, the reaction steps of three-carbon compounds from glycerone-P to pyruvate form a conserved core module, which is found in almost all organisms and which sometimes contains operon structures in bacterial genomes. Gluconeogenesis is a synthesis pathway of glucose from noncarbohydrate precursors. It is essentially a reversal of glycolysis with minor variations of alternative paths.

Glycolysis (Embden-Meyerhof pathway), glucose => pyruvate (module M00001, complete in this genome):
(1) alpha-D-Glucose => alpha-D-Glucose 6-phosphate. ATP + alpha-D-Glucose <=> ADP + alpha-D-Glucose 6-phosphate (R01786, EC 2.7.1.2). Catalysed by glucokinase: glk (D3093_13485).
(2) alpha-D-Glucose 6-phosphate <=> D-Fructose 6-phosphate (R13199, EC 5.3.1.9). Catalysed by glucose-6-phosphate isomerase: D3093_13130.
(3) D-Fructose 6-phosphate => D-Fructose 1,6-bisphosphate. ATP + D-Fructose 6-phosphate <=> ADP + D-Fructose 1,6-bisphosphate (R00756, EC 2.7.1.11). Catalysed by ATP-dependent phosphofructokinase / diphosphate-dependent phosphofructokinase: D3093_00075.
(4) D-Fructose 1,6-bisphosphate <=> Glycerone phosphate + D-Glyceraldehyde 3-phosphate (R01068, EC 4.1.2.13). Catalysed by fructose-bisphosphate aldolase, class II: D3093_27380; fructose-bisphosphate aldolase, class I: D3093_04530.
(5) Glycerone phosphate <=> D-Glyceraldehyde 3-phosphate. D-Glyceraldehyde 3-phosphate <=> Glycerone phosphate (R01015, EC 5.3.1.1). Catalysed by triosephosphate isomerase (TIM): D3093_01420.
(6) D-Glyceraldehyde 3-phosphate <=> 3-Phospho-D-glyceroyl phosphate. D-Glyceraldehyde 3-phosphate + Orthophosphate + NAD+ <=> 3-Phospho-D-glyceroyl phosphate + NADH + H+ (R01061, EC 1.2.1.12). Catalysed by glyceraldehyde 3-phosphate dehydrogenase (phosphorylating): gap (D3093_04510), gap (D3093_26985).
(7) 3-Phospho-D-glyceroyl phosphate <=> 3-Phospho-D-glycerate. ATP + 3-Phospho-D-glycerate <=> ADP + 3-Phospho-D-glyceroyl phosphate (R01512, EC 2.7.2.3). Catalysed by phosphoglycerate kinase: D3093_07200.
(8) 3-Phospho-D-glycerate <=> 2-Phospho-D-glycerate. 2-Phospho-D-glycerate <=> 3-Phospho-D-glycerate (R01518, EC 5.4.2.11, 5.4.2.12). Catalysed by 2,3-bisphosphoglycerate-dependent phosphoglycerate mutase: D3093_21845; 2,3-bisphosphoglycerate-independent phosphoglycerate mutase: D3093_07050.
(9) 2-Phospho-D-glycerate <=> Phosphoenolpyruvate. 2-Phospho-D-glycerate <=> Phosphoenolpyruvate + H2O (R00658, EC 4.2.1.11). Catalysed by enolase 1/2/3: D3093_01475, D3093_26940.
(10) Phosphoenolpyruvate => Pyruvate. ATP + Pyruvate <=> ADP + Phosphoenolpyruvate (R00200, EC 2.7.1.40). Catalysed by pyruvate kinase: pyk (D3093_00765), pyk (D3093_01930), pyk (D3093_15475), pyk (D3093_29915).

Gluconeogenesis, oxaloacetate => fructose-6P (module M00003, complete in this genome):
(1) Oxaloacetate => Phosphoenolpyruvate. GTP + Oxaloacetate <=> GDP + Phosphoenolpyruvate + CO2 (R00431, EC 4.1.1.32). Catalysed by phosphoenolpyruvate carboxykinase (GTP): D3093_20030. Alternatively: ITP + Oxaloacetate <=> IDP + Phosphoenolpyruvate + CO2 (R00726, EC 4.1.1.32). Catalysed by phosphoenolpyruvate carboxykinase (GTP): D3093_20030.
(2) Phosphoenolpyruvate <=> 2-Phospho-D-glycerate. Reaction R00658 (D3093_01475, D3093_26940), as in step 9 of module M00001.
(3) 2-Phospho-D-glycerate <=> 3-Phospho-D-glycerate. Reaction R01518 (D3093_21845, D3093_07050), as in step 8 of module M00001.
(4) 3-Phospho-D-glycerate <=> 3-Phospho-D-glyceroyl phosphate. Reaction R01512 (D3093_07200), as in step 7 of module M00001.
(5) 3-Phospho-D-glyceroyl phosphate <=> D-Glyceraldehyde 3-phosphate. Reaction R01061 (gap), as in step 6 of module M00001.
(6) D-Glyceraldehyde 3-phosphate <=> Glycerone phosphate. Reaction R01015 (D3093_01420), as in step 5 of module M00001.
(7) Glycerone phosphate + D-Glyceraldehyde 3-phosphate <=> D-Fructose 1,6-bisphosphate. Reaction R01068 (D3093_27380, D3093_04530), as in step 4 of module M00001.
(8) D-Fructose 1,6-bisphosphate => D-Fructose 6-phosphate. D-Fructose 1,6-bisphosphate + H2O <=> D-Fructose 6-phosphate + Orthophosphate (R00762, EC 3.1.3.11). Catalysed by fructose-1,6-bisphosphatase II / sedoheptulose-1,7-bisphosphatase: glpX (D3093_01755).

Pyruvate oxidation, pyruvate => acetyl-CoA (module M00307, complete in this genome):
(1) Pyruvate + Thiamin diphosphate => 2-(alpha-Hydroxyethyl)thiamine diphosphate. Pyruvate + Thiamin diphosphate <=> 2-(alpha-Hydroxyethyl)thiamine diphosphate + CO2 (R00014, EC 1.2.4.1). Catalysed by pyruvate dehydrogenase E1 component subunit alpha: pdhA (D3093_16330); pyruvate dehydrogenase E1 component subunit beta: D3093_16335; pyruvate dehydrogenase E1 component: D3093_23670.
(2) 2-(alpha-Hydroxyethyl)thiamine diphosphate + Enzyme N6-(lipoyl)lysine <=> [Dihydrolipoyllysine-residue acetyltransferase] S-acetyldihydrolipoyllysine + Thiamin diphosphate (R03270, EC 1.2.4.1). Catalysed by pyruvate dehydrogenase E1 component subunit alpha: pdhA; pyruvate dehydrogenase E1 component subunit beta: D3093_16335; pyruvate dehydrogenase E1 component: D3093_23670.
(3) [Dihydrolipoyllysine-residue acetyltransferase] S-acetyldihydrolipoyllysine <=> Acetyl-CoA + Enzyme N6-(dihydrolipoyl)lysine. Acetyl-CoA + Enzyme N6-(dihydrolipoyl)lysine <=> CoA + [Dihydrolipoyllysine-residue acetyltransferase] S-acetyldihydrolipoyllysine (R02569, EC 2.3.1.12). Catalysed by pyruvate dehydrogenase E2 component (dihydrolipoyllysine-residue acetyltransferase): D3093_31050, D3093_13000, D3093_16340.
* Alternative to steps 1-3: Pyruvate => Acetyl-CoA. Pyruvate + CoA + NAD+ <=> Acetyl-CoA + CO2 + NADH + H+ (R00209, EC 1.2.1.104). Catalysed by pyruvate dehydrogenase E1 component subunit alpha: pdhA; pyruvate dehydrogenase E1 component subunit beta: D3093_16335; pyruvate dehydrogenase E1 component: D3093_23670; dihydrolipoyl dehydrogenase: D3093_07135, lpdA (D3093_16345); pyruvate dehydrogenase E2 component (dihydrolipoyllysine-residue acetyltransferase): D3093_31050, D3093_13000, D3093_16340. Alternatively: 2 Reduced ferredoxin + Acetyl-CoA + CO2 + 2 H+ <=> 2 Oxidized ferredoxin + Pyruvate + CoA (R01196, EC 1.2.7.11). Catalysed by 2-oxoglutarate/2-oxoacid ferredoxin oxidoreductase subunit alpha: D3093_10500; 2-oxoglutarate/2-oxoacid ferredoxin oxidoreductase subunit beta: D3093_10495.
(4) Enzyme N6-(dihydrolipoyl)lysine <=> Enzyme N6-(lipoyl)lysine. Enzyme N6-(dihydrolipoyl)lysine + NAD+ <=> Enzyme N6-(lipoyl)lysine + NADH + H+ (R07618, EC 1.8.1.4). Catalysed by dihydrolipoyl dehydrogenase: D3093_07135, lpdA.

Further reactions:
* alpha-D-Glucose <=> beta-D-Glucose (R01602, EC 5.1.3.3). Catalysed by aldose 1-epimerase: D3093_16245, D3093_27810.
* beta-D-Glucose => beta-D-Glucose 6-phosphate. ATP + beta-D-Glucose <=> ADP + beta-D-Glucose 6-phosphate (R01600, EC 2.7.1.2). Catalysed by glucokinase: glk.
* alpha-D-Glucose 6-phosphate <=> beta-D-Glucose 6-phosphate (R02739, EC 5.3.1.9). Catalysed by glucose-6-phosphate isomerase: D3093_13130.
* alpha-D-Glucose 6-phosphate <=> beta-D-Fructose 6-phosphate (R02740, EC 5.3.1.9). Catalysed by glucose-6-phosphate isomerase: D3093_13130.
* D-Fructose 6-phosphate <=> D-Fructose 1,6-bisphosphate. Diphosphate + D-Fructose 6-phosphate <=> Orthophosphate + D-Fructose 1,6-bisphosphate (R00764, EC 2.7.1.90). Catalysed by ATP-dependent phosphofructokinase / diphosphate-dependent phosphofructokinase: D3093_00075.
* Pyruvate <=> Phosphoenolpyruvate. ATP + Pyruvate + Orthophosphate <=> AMP + Phosphoenolpyruvate + Diphosphate (R00206, EC 2.7.9.1). Catalysed by pyruvate, orthophosphate dikinase: D3093_01940, D3093_27670.
* Acetate => Acetyl-CoA. ATP + Acetate + CoA <=> AMP + Diphosphate + Acetyl-CoA (R00235, EC 6.2.1.1). Catalysed by acetyl-CoA synthetase: acs (D3093_10975), D3093_22175, D3093_25775.
* Acetaldehyde <=> Acetate. Acetaldehyde + NAD+ + H2O <=> Acetate + NADH + H+ (R00710, EC 1.2.1.3). Catalysed by aldehyde dehydrogenase (NAD+): D3093_24255, D3093_24640, D3093_25815, D3093_27530.
* Acetaldehyde <=> Acetate. Acetaldehyde + NADP+ + H2O <=> Acetate + NADPH + H+ (R00711, EC 1.2.1.-). Catalysed by aldehyde dehydrogenase: D3093_12360.
* (S)-Lactate <=> Pyruvate. (S)-Lactate + NAD+ <=> Pyruvate + NADH + H+ (R00703, EC 1.1.1.27). Catalysed by L-lactate dehydrogenase: D3093_09450.
* Ethanol <=> Acetaldehyde. Ethanol + NAD+ <=> Acetaldehyde + NADH + H+ (R00754, EC 1.1.1.1). Catalysed by S-(hydroxymethyl)glutathione dehydrogenase / alcohol dehydrogenase: D3093_18425; acetaldehyde dehydrogenase / alcohol dehydrogenase: D3093_28850.
* D-Glucose 1-phosphate <=> alpha-D-Glucose 6-phosphate (R00959, EC 5.4.2.2). Catalysed by phosphoglucomutase: D3093_08365.
* Ethanol <=> Acetaldehyde. Ethanol + 2 Ferricytochrome c <=> 2 Ferrocytochrome c + Acetaldehyde + 2 H+ (R05198, EC 1.1.2.8). Catalysed by alcohol dehydrogenase (cytochrome c): D3093_30830, D3093_06830.

Modules complete in this genome:
* Glycolysis, core module involving three-carbon compounds (M00002)
* Gluconeogenesis, oxaloacetate => fructose-6P (M00003)
* Glycolysis (Embden-Meyerhof pathway), glucose => pyruvate (M00001)
* Pyruvate oxidation, pyruvate => acetyl-CoA (M00307)
